Glycine biosynthesis in Rhodococcus tukisamuensis

Class: Amino-acid biosynthesis. Proteins placed by automatic annotation (unreviewed entries).

Sub-pathway: glycine from L-serine
Step 1 of 1: glycine hydroxymethyltransferase (EC 2.1.2.1). Genes: glyA (SAMN05444580_11191, A0A1G7AS17)
  (6R)-5,10-methylene-5,6,7,8-tetrahydrofolate + glycine + H2O = (6S)-5,6,7,8-tetrahydrofolate + L-serine [RHEA:15481]
